Organism: Mucilaginibacter pallidiroseus. Proteins placed by automatic annotation (unreviewed entries).

Sub-pathway: 3-deoxy-D-manno-octulosonate from D-ribulose 5-phosphate
Step 2 of 3: 3-deoxy-8-phosphooctulonate synthase (EC 2.5.1.55). Genes: FPZ43_09795 (A0A563UD47)
  D-arabinose 5-phosphate + phosphoenolpyruvate + H2O = 3-deoxy-alpha-D-manno-2-octulosonate-8-phosphate + phosphate [RHEA:14053]

Pathway: 3-deoxy-D-manno-octulosonate biosynthesis (carbohydrate biosynthesis) in Mucilaginibacter pallidiroseus.
